L-serine biosynthesis in Hondaea fermentalgiana

Class: Amino-acid biosynthesis. Proteins placed by automatic annotation (unreviewed entries).

Sub-pathway: L-serine from 3-phospho-D-glycerate
Step 1 of 3: phosphoglycerate dehydrogenase (EC 1.1.1.95). Genes: FCC1311_068222 (A0A2R5GI88)
  (2R)-3-phosphoglycerate + NAD(+) = 3-phosphooxypyruvate + NADH + H(+) [RHEA:12641]

Not placed at a step:
Other members. Genes: FCC1311_088932 (A0A2R5GSD3), FCC1311_078192 (A0A2R5GUM6)
